41447 (GEMsforTrophicLevels): N-glycan metabolism
Organism: Seriola dumerili
93 reactions and 74 genes.

1. Dolichyl-Diphosphate Phosphohydrolase (HMR_7256), EC 3.6.1.43
   dolichyl-diphosphate + H2O -> dolichyl-phosphate + H+ + Pi  (cytosol)
   Genes: dolpp1

2. HMR_7264, EC 2.7.8.15
   dolichyl-phosphate + UDP-N-acetylglucosamine -> N-acetyl-D-glucosaminyldiphosphodolichol + UMP  (cytosol)
   Genes: dpagt1

3. HMR_7265, EC 2.4.1.141
   N-acetyl-D-glucosaminyldiphosphodolichol + UDP-N-acetylglucosamine -> H+ + N,N-chitobiosyldiphosphodolichol + UDP  (cytosol)
   Genes: alg13 or alg14

4. HMR_7266, EC 2.4.1.142
   GDP-mannose + N,N-chitobiosyldiphosphodolichol -> beta-D-mannosyldiacetylchitobiosyldiphosphodolichol + GDP + H+  (cytosol)
   Genes: alg1

5. HMR_7267, EC 2.4.1.132
   beta-D-mannosyldiacetylchitobiosyldiphosphodolichol + GDP-mannose -> alpha-D-mannosyl-beta-D-mannosyl-diacetylchitobiosyldiphosphodolichol + GDP + H+  (cytosol)
   Genes: alg2

6. HMR_7268, EC 2.4.1.257
   alpha-D-mannosyl-beta-D-mannosyl-diacetylchitobiosyldiphosphodolichol + GDP-mannose -> G00005 + GDP + H+  (cytosol)
   Genes: alg2

7. HMR_7269, EC 2.4.1.131
   G00005 + GDP-mannose -> G10526 + GDP + H+  (cytosol)
   Genes: LOC111237946 or alg11

8. HMR_7270, EC 2.4.1.131
   G10526 + GDP-mannose -> G00006 + GDP + H+  (cytosol)
   Genes: LOC111237946 or alg11

9. HMR_7271, EC 2.4.1.83
   dolichyl-phosphate + GDP-mannose -> dolichyl-phosphate-D-mannose + GDP  (cytosol)
   Genes: (dpm3 and dpm1 and dpm2) or alg12

10. UDPglucose:Dolichyl-Phosphate Beta-D-Glucosyltransferase (Liver) (UDPDOLPT_L), EC 2.4.1.117
   dolichyl-phosphate + UDP-glucose -> UDP + dolichyl-D-glucosyl-phosphate  (cytosol)
   Genes: alg5
   Evidence: PMID 8280060

11. Dolichyl Beta-D-Glucosyl Phosphate Flippase (Liver) (DOLGLCP_Lter)
   dolichyl-D-glucosyl-phosphate [cytosol] -> dolichyl-D-glucosyl-phosphate [endoplasmic reticulum]
   Evidence: PMID 12137737

12. HMR_7279, EC 2.4.1.267
   dolichyl-D-glucosyl-phosphate + G00007 -> dolichyl-phosphate + G10598 + H+  (endoplasmic reticulum)
   Genes: alg6

13. HMR_7261, EC 2.4.1.256
   dolichyl-phosphate + H2O -> dolichol + Pi  (endoplasmic reticulum)
   Genes: alg10

14. Dolichol Diffusion, Human (Uterus) (DOLICHOL_Uter), EC 3.6.1.43
   dolichol [endoplasmic reticulum] <-> dolichol [cytosol]

15. HMR_7263, EC 2.7.1.108
   CTP + dolichol -> CDP + dolichyl-phosphate + H+  (cytosol)
   Genes: dolk

16. UDPglucose:Dolichyl-Phosphate Beta-D-Glucosyltransferase (HMR_7278), EC 2.4.1.117
   dolichyl-phosphate + UDP-glucose -> dolichyl-D-glucosyl-phosphate + UDP  (endoplasmic reticulum)
   Genes: alg5

17. HMR_7280, EC 2.4.1.265
   dolichyl-D-glucosyl-phosphate + G10598 -> dolichyl-phosphate + G10599 + H+  (endoplasmic reticulum)
   Genes: alg8

18. HMR_7281, EC 2.4.1.256
   dolichyl-D-glucosyl-phosphate + G10599 -> (Glc)3 (GlcNAc)2 (Man)9 (PP-Dol)1 + dolichyl-phosphate + H+  (endoplasmic reticulum)
   Genes: alg10 or alg8

19. HMR_7285, EC 2.4.99.18
   (Glc)3 (GlcNAc)2 (Man)9 (PP-Dol)1 + [protein]-L-asparagine -> (alpha-D-Glucosyl)3-(alpha-D-mannosyl)8-beta-D-mannosyl-diacetylchitobiosyl-L-asparagine (protein) + dolichyl-diphosphate + H+  (endoplasmic reticulum)
   Genes: (ddost and rpn2 and dad1 and stt3a and rpn1) or ((LOC111227695 or LOC111223045) and ddost and rpn2 and dad1 and rpn1)

20. HMR_7286, EC 3.2.1.106
   (alpha-D-Glucosyl)3-(alpha-D-mannosyl)8-beta-D-mannosyl-diacetylchitobiosyl-L-asparagine (protein) + H2O -> (alpha-D-Glucosyl)2-(alpha-D-mannosyl)8-beta-D-mannosyl-diacetylchitobiosyl-L-asparagine (protein) + glucose  (endoplasmic reticulum)
   Genes: mogs

21. HMR_7287, EC 3.2.1.84
   (alpha-D-Glucosyl)2-(alpha-D-mannosyl)8-beta-D-mannosyl-diacetylchitobiosyl-L-asparagine (protein) + H2O -> (alpha-D-Glucosyl)-(alpha-D-mannosyl)8-beta-D-mannosyl-diacetylchitobiosyl-L-asparagine (protein) + glucose  (endoplasmic reticulum)
   Genes: ganabb

22. HMR_7288
   (alpha-D-Glucosyl)-(alpha-D-mannosyl)8-beta-D-mannosyl-diacetylchitobiosyl-L-asparagine (protein) + H2O -> glucosyl-(alpha-D-mannosyl)7-beta-D-mannosyl-diacetylchitobiosyl-L-asparagine, isoform C (protein) + mannose  (endoplasmic reticulum)

23. HMR_7291, EC 3.2.1.113
   glucosyl-(alpha-D-mannosyl)7-beta-D-mannosyl-diacetylchitobiosyl-L-asparagine, isoform C (protein) + H2O -> glucosyl-(alpha-D-mannosyl)6-beta-D-mannosyl-diacetylchitobiosyl-L-asparagine (protein) + mannose  (endoplasmic reticulum)
   Genes: man1b1a or man1a1 or man1b1b or LOC111235719 or man1a2

24. HMR_7289, EC 3.2.1.113
   (alpha-D-Glucosyl)-(alpha-D-mannosyl)8-beta-D-mannosyl-diacetylchitobiosyl-L-asparagine (protein) + H2O -> glucosyl-(alpha-D-mannosyl)7-beta-D-mannosyl-diacetylchitobiosyl-L-asparagine, isoform B (protein) + mannose  (endoplasmic reticulum)
   Genes: man1b1a or man1a1 or man1b1b or LOC111235719 or man1a2

25. HMR_7292
   glucosyl-(alpha-D-mannosyl)7-beta-D-mannosyl-diacetylchitobiosyl-L-asparagine, isoform B (protein) + H2O -> glucosyl-(alpha-D-mannosyl)6-beta-D-mannosyl-diacetylchitobiosyl-L-asparagine (protein) + mannose  (endoplasmic reticulum)

26. HMR_7290
   (alpha-D-Glucosyl)-(alpha-D-mannosyl)8-beta-D-mannosyl-diacetylchitobiosyl-L-asparagine (protein) + H2O -> (alpha-D-mannosyl)8-beta-D-mannosyl-diacetylchitobiosyl-L-asparagine (protein) + glucose  (endoplasmic reticulum)

27. HMR_7293, EC 3.2.1.113
   (alpha-D-mannosyl)8-beta-D-mannosyl-diacetylchitobiosyl-L-asparagine (protein) + H2O -> (alpha-D-mannosyl)7-beta-D-mannosyl-diacetylchitobiosyl-L-asparagine, isoform B (protein) + mannose  (endoplasmic reticulum)
   Genes: man1b1a or man1a1 or man1b1b or LOC111235719 or man1a2

28. HMR_8691
   dolichyl-diphosphate + H2O -> dolichyl-phosphate + H+ + Pi  (endoplasmic reticulum)
   Genes: dolpp1

29. HMR_8692
   dolichyl-D-glucosyl-phosphate + H2O -> dolichyl-phosphate + glucose + H+  (endoplasmic reticulum)

30. HMR_7274, EC 2.4.1.258
   dolichyl-phosphate-D-mannose + G00006 -> dolichyl-phosphate + G10595 + H+  (endoplasmic reticulum)
   Genes: alg3

31. HMR_7275, EC 2.4.1.259
   dolichyl-phosphate-D-mannose + G10595 -> dolichyl-phosphate + G10596 + H+  (endoplasmic reticulum)
   Genes: (dpm3 and dpm1 and dpm2) or alg9

32. HMR_7276, EC 2.4.1.260
   dolichyl-phosphate-D-mannose + G10596 -> dolichyl-phosphate + G10597 + H+  (endoplasmic reticulum)
   Genes: alg12 or alg3

33. HMR_7277, EC 2.4.1.261
   dolichyl-phosphate-D-mannose + G10597 -> dolichyl-phosphate + G00007 + H+  (endoplasmic reticulum)
   Genes: alg9

34. HMR_7301
   (alpha-D-Glucosyl)3-(alpha-D-mannosyl)8-beta-D-mannosyl-diacetylchitobiosyl-L-asparagine (protein) + 4 H2O -> (alpha-D-mannosyl)7-beta-D-mannosyl-diacetylchitobiosyl-L-asparagine, isoform A (protein) + 3 glucose + mannose  (Golgi apparatus)

35. HMR_7310, EC 3.2.1.113
   (alpha-D-mannosyl)7-beta-D-mannosyl-diacetylchitobiosyl-L-asparagine, isoform A (protein) + H2O -> (alpha-D-mannosyl)6-beta-D-mannosyl-diacetylchitobiosyl-L-asparagine (protein) (A) + mannose  (Golgi apparatus)
   Genes: man1b1a or man1a1 or man1b1b or LOC111235719 or man1a2

36. HMR_7315, EC 3.2.1.113
   (alpha-D-mannosyl)6-beta-D-mannosyl-diacetylchitobiosyl-L-asparagine (protein) (A) + H2O -> (alpha-D-mannosyl)5-beta-D-mannosyl-diacetylchitobiosyl-L-asparagine (protein) (C) + mannose  (Golgi apparatus)
   Genes: man1b1a or man1a1 or man1b1b or LOC111235719 or man1a2

37. HMR_7320, EC 3.2.1.113
   (alpha-D-mannosyl)5-beta-D-mannosyl-diacetylchitobiosyl-L-asparagine (protein) (C) + H2O -> (alpha-D-mannosyl)4-beta-D-mannosyl-diacetylchitobiosyl-L-asparagine (protein) + mannose  (Golgi apparatus)
   Genes: man1b1a or man1a1 or man1b1b or LOC111235719 or man1a2

38. HMR_7323, EC 2.4.1.101
   (alpha-D-mannosyl)4-beta-D-mannosyl-diacetylchitobiosyl-L-asparagine (protein) + UDP-N-acetylglucosamine -> H+ + nm4masn + UDP  (Golgi apparatus)
   Genes: mgat1a or mgat1b

39. HMR_7324, EC 3.2.1.114
   2 H2O + nm4masn -> 2 mannose + nm2masn  (Golgi apparatus)
   Genes: man2a2

40. HMR_7325, EC 2.4.1.143
   nm2masn + UDP-N-acetylglucosamine -> H+ + n2m2masn + UDP  (Golgi apparatus)
   Genes: mgat2

41. HMR_7326, EC 2.4.1.144
   n2m2masn + UDP-N-acetylglucosamine -> H+ + n2m2nmasn + UDP  (Golgi apparatus)
   Genes: mgat3b

42. HMR_7327, EC 2.4.1.145
   n2m2masn + UDP-N-acetylglucosamine -> G00020 + H+ + UDP  (Golgi apparatus)
   Genes: LOC111229827 or mgat4c or mgat4a or mgat4b

43. HMR_7332, EC 2.4.1.68
   GDP-L-fucose + n2m2masn -> fn2m2masn + GDP + H+  (Golgi apparatus)
   Genes: fut8b

44. HMR_7333, EC 2.4.1.38
   fn2m2masn + 2 UDP-galactose -> 2 H+ + l2fn2m2masn + 2 UDP  (Golgi apparatus)
   Genes: b4galt3 or LOC111219126 or b4galt2 or b4galt1l or b4galt6

45. HMR_7334, EC 2.4.99.1
   2 CMP-N-acetylneuraminate + l2fn2m2masn -> 2 CMP + 2 H+ + PA6  (Golgi apparatus)
   Genes: ENSSDUG00000003809 or st6gal1 or st6gal2a

46. HMR_8693, EC 2.4.1.145
   n2m2masn + UDP-N-acetylglucosamine -> H+ + n3m2masn + UDP  (Golgi apparatus)
   Genes: LOC111229827 or mgat4c or mgat4a or mgat4b

47. HMR_7313, EC 3.2.1.113
   (alpha-D-mannosyl)7-beta-D-mannosyl-diacetylchitobiosyl-L-asparagine, isoform A (protein) + H2O -> (alpha-D-mannosyl)6-beta-D-mannosyl-diacetylchitobiosyl-L-asparagine (protein) (C) + mannose  (Golgi apparatus)
   Genes: man1b1a or man1a1 or man1b1b or LOC111235719 or man1a2

48. HMR_7319, EC 3.2.1.113
   (alpha-D-mannosyl)6-beta-D-mannosyl-diacetylchitobiosyl-L-asparagine (protein) (C) + H2O -> (alpha-D-mannosyl)5-beta-D-mannosyl-diacetylchitobiosyl-L-asparagine (protein) (C) + mannose  (Golgi apparatus)
   Genes: man1b1a or man1a1 or man1b1b or LOC111235719 or man1a2

49. HMR_7302
   (alpha-D-Glucosyl)2-(alpha-D-mannosyl)8-beta-D-mannosyl-diacetylchitobiosyl-L-asparagine (protein) + 3 H2O -> (alpha-D-mannosyl)7-beta-D-mannosyl-diacetylchitobiosyl-L-asparagine, isoform A (protein) + 2 glucose + mannose  (Golgi apparatus)

50. HMR_7303
   (alpha-D-Glucosyl)-(alpha-D-mannosyl)8-beta-D-mannosyl-diacetylchitobiosyl-L-asparagine (protein) + 2 H2O -> (alpha-D-mannosyl)7-beta-D-mannosyl-diacetylchitobiosyl-L-asparagine, isoform A (protein) + glucose + mannose  (Golgi apparatus)

51. HMR_7304
   glucosyl-(alpha-D-mannosyl)7-beta-D-mannosyl-diacetylchitobiosyl-L-asparagine, isoform C (protein) + 2 H2O -> (alpha-D-mannosyl)6-beta-D-mannosyl-diacetylchitobiosyl-L-asparagine (protein) (C) + glucose + mannose  (Golgi apparatus)

52. HMR_7305
   glucosyl-(alpha-D-mannosyl)7-beta-D-mannosyl-diacetylchitobiosyl-L-asparagine, isoform B (protein) + 2 H2O -> (alpha-D-mannosyl)6-beta-D-mannosyl-diacetylchitobiosyl-L-asparagine (protein) (B2) + glucose + mannose  (Golgi apparatus)

53. HMR_7317, EC 3.2.1.113
   (alpha-D-mannosyl)6-beta-D-mannosyl-diacetylchitobiosyl-L-asparagine (protein) (B2) + H2O -> (alpha-D-mannosyl)5-beta-D-mannosyl-diacetylchitobiosyl-L-asparagine (protein) (B1) + mannose  (Golgi apparatus)
   Genes: man1b1a or man1a1 or man1b1b or LOC111235719 or man1a2

54. HMR_7321, EC 3.2.1.113
   (alpha-D-mannosyl)5-beta-D-mannosyl-diacetylchitobiosyl-L-asparagine (protein) (B1) + H2O -> (alpha-D-mannosyl)4-beta-D-mannosyl-diacetylchitobiosyl-L-asparagine (protein) + mannose  (Golgi apparatus)
   Genes: man1b1a or man1a1 or man1b1b or LOC111235719 or man1a2

55. HMR_7318, EC 3.2.1.113
   (alpha-D-mannosyl)6-beta-D-mannosyl-diacetylchitobiosyl-L-asparagine (protein) (B2) + H2O -> (alpha-D-mannosyl)5-beta-D-mannosyl-diacetylchitobiosyl-L-asparagine (protein) (B2) + mannose  (Golgi apparatus)
   Genes: man1b1a or man1a1 or man1b1b or LOC111235719 or man1a2

56. HMR_7322, EC 3.2.1.113
   (alpha-D-mannosyl)5-beta-D-mannosyl-diacetylchitobiosyl-L-asparagine (protein) (B2) + H2O -> (alpha-D-mannosyl)4-beta-D-mannosyl-diacetylchitobiosyl-L-asparagine (protein) + mannose  (Golgi apparatus)
   Genes: man1b1a or man1a1 or man1b1b or LOC111235719 or man1a2

57. HMR_7306
   glucosyl-(alpha-D-mannosyl)6-beta-D-mannosyl-diacetylchitobiosyl-L-asparagine (protein) + 2 H2O -> (alpha-D-mannosyl)5-beta-D-mannosyl-diacetylchitobiosyl-L-asparagine (protein) (B1) + glucose + mannose  (Golgi apparatus)

58. HMR_7308, EC 3.2.1.113
   (alpha-D-mannosyl)8-beta-D-mannosyl-diacetylchitobiosyl-L-asparagine (protein) + H2O -> (alpha-D-mannosyl)7-beta-D-mannosyl-diacetylchitobiosyl-L-asparagine, isoform A (protein) + mannose  (Golgi apparatus)
   Genes: man1b1a or man1a1 or man1b1b or LOC111235719 or man1a2

59. HMR_7309, EC 3.2.1.113
   (alpha-D-mannosyl)8-beta-D-mannosyl-diacetylchitobiosyl-L-asparagine (protein) + H2O -> (alpha-D-mannosyl)7-beta-D-mannosyl-diacetylchitobiosyl-L-asparagine, isoform C (protein) + mannose  (Golgi apparatus)
   Genes: man1b1a or man1a1 or man1b1b or LOC111235719 or man1a2

60. HMR_7314, EC 3.2.1.113
   (alpha-D-mannosyl)7-beta-D-mannosyl-diacetylchitobiosyl-L-asparagine, isoform C (protein) + H2O -> (alpha-D-mannosyl)6-beta-D-mannosyl-diacetylchitobiosyl-L-asparagine (protein) (C) + mannose  (Golgi apparatus)
   Genes: man1b1a or man1a1 or man1b1b or LOC111235719 or man1a2

61. HMR_7311, EC 3.2.1.113
   (alpha-D-mannosyl)7-beta-D-mannosyl-diacetylchitobiosyl-L-asparagine, isoform B (protein) + H2O -> (alpha-D-mannosyl)6-beta-D-mannosyl-diacetylchitobiosyl-L-asparagine (protein) (B1) + mannose  (Golgi apparatus)
   Genes: man1b1a or man1a1 or man1b1b or LOC111235719 or man1a2

62. HMR_7316, EC 3.2.1.113
   (alpha-D-mannosyl)6-beta-D-mannosyl-diacetylchitobiosyl-L-asparagine (protein) (B1) + H2O -> (alpha-D-mannosyl)5-beta-D-mannosyl-diacetylchitobiosyl-L-asparagine (protein) (B1) + mannose  (Golgi apparatus)
   Genes: man1b1a or man1a1 or man1b1b or LOC111235719 or man1a2

63. HMR_7312, EC 3.2.1.113
   (alpha-D-mannosyl)7-beta-D-mannosyl-diacetylchitobiosyl-L-asparagine, isoform B (protein) + H2O -> (alpha-D-mannosyl)6-beta-D-mannosyl-diacetylchitobiosyl-L-asparagine (protein) (B2) + mannose  (Golgi apparatus)
   Genes: man1b1a or man1a1 or man1b1b or LOC111235719 or man1a2

64. Alpha-1, 6-Mannosyl-Glycoprotein 4-Beta-N-Acetylglucosaminyltransferase (HMR_7329), EC 2.4.1.201
   G00021 + UDP-N-acetylglucosamine -> G00022 + H+ + UDP  (Golgi apparatus)
   Genes: LOC111229827 or mgat4c
   Evidence: PMID 10570912

65. HMR_7580, EC 3.2.1.51
   H2O + PA6 -> 6-deoxy-L-galactose + de-Fuc form of PA6  (extracellular)
   Genes: LOC111223057 or fuca1 or fuca2

66. HMR_7582, EC 3.2.1.51
   H2O + PA6 -> 6-deoxy-L-galactose + de-Fuc form of PA6  (lysosome)
   Genes: LOC111223057 or fuca1 or fuca2

67. HMR_7574, EC 3.5.1.26
   de-Fuc form of PA6 + H2O -> [protein]-L-asparagine + de-Fuc form of PA6 (wo peptide linkage)  (lysosome)
   Genes: aga

68. HMR_7575, EC 3.2.1.96
   de-Fuc form of PA6 (wo peptide linkage) + H2O -> de-Fuc, GlcNAc removed PA6 (wo peptide linkage) + N-acetylglucosamine  (lysosome)
   Genes: engase

69. HMR_7576, EC 3.4.16.5, 3.2.1.18, 3.2.1.23
   de-Fuc, GlcNAc removed PA6 (wo peptide linkage) + 2 H2O -> l2n2m2mn + 2 N-acetylneuraminate  (lysosome)
   Genes: glb1 or LOC111234404 or ctsa or neu4 or neu1 or LOC111237692 or LOC111237693

70. HMR_7577, EC 3.1.6.4, 3.2.1.18, 3.2.1.23, 3.4.16.5
   2 H2O + l2n2m2mn -> 2 galactose + n2m2mn  (lysosome)
   Genes: glb1 and galns and ctsa and neu1

71. HMR_7578, EC 3.2.1.52
   2 H2O + n2m2mn -> (alpha-D-mannosyl)2-beta-D-mannosyl-N-acetylglucosamine + 2 N-acetylglucosamine  (lysosome)
   Genes: hexa or hexd or hexb

72. HMR_7428, EC 3.2.1.24
   (alpha-D-mannosyl)2-beta-D-mannosyl-N-acetylglucosamine + 2 H2O -> beta-1,4-mannose-N-acetylglucosamine + 2 mannose  (lysosome)
   Genes: man2b2 or man2c1 or man2b1

73. HMR_7429, EC 3.2.1.25
   beta-1,4-mannose-N-acetylglucosamine + H2O -> mannose + N-acetylglucosamine  (lysosome)
   Genes: manba

74. HMR_7585, EC 3.5.1.26
   H2O + n2m2nmasn -> [protein]-L-asparagine + n2m2nm  (lysosome)
   Genes: aga

75. HMR_7586
   H2O + n2m2nm -> n2m2nmn + N-acetylglucosamine  (lysosome)
   Genes: engase

76. HMR_7587, EC 3.2.1.52
   3 H2O + n2m2nmn -> (alpha-D-mannosyl)2-beta-D-mannosyl-N-acetylglucosamine + 3 N-acetylglucosamine  (lysosome)
   Genes: hexa or hexd or hexb

77. HMR_8695
   n4m2masn + UDP-N-acetylglucosamine -> H+ + n5m2masn + UDP  (Golgi apparatus)

78. Alpha-Mannosidase (A_MANASE), EC 3.2.1.24
   2 H2O + (alpha-D-mannosyl)2-beta-D-mannosyl-N-acetylglucosamine -> 2 mannose + beta-1,4-mannose-N-acetylglucosamine  (cytosol)
   Genes: man2c1

79. Endo-Beta-N-Acetylglucosaminidase (ENGASE), EC 3.2.1.96
   H2O + de-Fuc form of PA6 (wo peptide linkage) -> N-acetylglucosamine + de-Fuc, GlcNAc removed PA6 (wo peptide linkage)  (cytosol)
   Genes: engase
   Evidence: PMID 12114544

80. Sialidase (SIAASE), EC 3.2.1.18
   2 H2O + de-Fuc, GlcNAc removed PA6 (wo peptide linkage) -> 2 N-acetylneuraminate + l2n2m2mn  (cytosol)
   Genes: neu4
   Evidence: PMID 10191093

81. Endo-Beta-N-Acetylglucosaminidase (ENGASE2), EC 3.2.1.96
   H2O + n2m2nm -> N-acetylglucosamine + n2m2nmn  (cytosol)
   Genes: engase
   Evidence: PMID 12114544

82. Endomannosidase (Glc1Man-Producing), Golgi Apparatus (ENMAN1g)
   (alpha-D-Glucosyl)-(alpha-D-mannosyl)8-beta-D-mannosyl-diacetylchitobiosyl-L-asparagine (protein) + H2O -> (alpha-D-mannosyl)7-beta-D-mannosyl-diacetylchitobiosyl-L-asparagine, isoform A (protein) + Glucose-1,3-Mannose Oligosaccharide  (Golgi apparatus)
   Evidence: PMID 11007802, 12770767

83. Endomannosidase (Glc2Man-Producing), Golgi Apparatus (ENMAN2g), EC 3.2.1.96
   (alpha-D-Glucosyl)2-(alpha-D-mannosyl)8-beta-D-mannosyl-diacetylchitobiosyl-L-asparagine (protein) + H2O -> (alpha-D-mannosyl)7-beta-D-mannosyl-diacetylchitobiosyl-L-asparagine, isoform A (protein) + (2)[Glucose-1,3]-Mannose Oligosaccharide  (Golgi apparatus)
   Evidence: PMID 11007802, 12770767

84. Endomannosidase (Glc3Man-Producing), Golgi Apparatus (ENMAN3g), EC 3.2.1.96
   (alpha-D-Glucosyl)3-(alpha-D-mannosyl)8-beta-D-mannosyl-diacetylchitobiosyl-L-asparagine (protein) + H2O -> (alpha-D-mannosyl)7-beta-D-mannosyl-diacetylchitobiosyl-L-asparagine, isoform A (protein) + Glucose-1,2-(2)[Glucose-1,3]-Mannose Oligosaccharide  (Golgi apparatus)
   Evidence: PMID 11007802, 12770767

85. Endomannosidase (M6Masnc-Producing), Golgi Apparatus (ENMAN4g), EC 3.2.1.96
   glucosyl-(alpha-D-mannosyl)7-beta-D-mannosyl-diacetylchitobiosyl-L-asparagine, isoform C (protein) + H2O -> (alpha-D-mannosyl)6-beta-D-mannosyl-diacetylchitobiosyl-L-asparagine (protein) (C) + Glucose-1,3-Mannose Oligosaccharide  (Golgi apparatus)
   Evidence: PMID 11007802

86. Endomannosidase (M6Masnb2-Producing), Golgi Apparatus (ENMAN5g), EC 3.2.1.96
   glucosyl-(alpha-D-mannosyl)7-beta-D-mannosyl-diacetylchitobiosyl-L-asparagine, isoform B (protein) + H2O -> (alpha-D-mannosyl)6-beta-D-mannosyl-diacetylchitobiosyl-L-asparagine (protein) (B2) + Glucose-1,3-Mannose Oligosaccharide  (Golgi apparatus)

87. Endomannosidase (M5Masnb1-Producing), Golgi Apparatus (ENMAN6g), EC 3.2.1.96
   glucosyl-(alpha-D-mannosyl)6-beta-D-mannosyl-diacetylchitobiosyl-L-asparagine (protein) + H2O -> (alpha-D-mannosyl)5-beta-D-mannosyl-diacetylchitobiosyl-L-asparagine (protein) (B1) + Glucose-1,3-Mannose Oligosaccharide  (Golgi apparatus)

88. (2E, 6E)-Farnesyl Diphosphate Synthase (HMR_1532), EC 2.5.1.10
   PPi + trans,trans,cis-geranyl-geranyl-pp <-> dimethylallyl-PP + farnesyl-PP  (cytosol)
   Genes: ggps1 or fdps
   Evidence: PMID 9741684, 9054372

89. Farnesyltranstransferase (Trans, Trans, Cis-Geranylgeranyl Diphosphate-Generating) (FT), EC 6.3.2.17
   farnesyl-PP + isopentenyl-pPP -> PPi + trans,trans,cis-geranyl-geranyl-pp  (cytosol)

90. HMR_7254, EC 2.5.1.87
   16 isopentenyl-pPP + trans,trans,cis-geranyl-geranyl-pp -> dehydrodolichol-diphosphate + 16 PPi  (cytosol)
   Genes: dhdds

91. HMR_7258
   dehydrodolichol-diphosphate + H2O -> dehydrodolichol-phosphate + H+ + Pi  (cytosol)

92. HMR_7259
   dehydrodolichol-phosphate + H2O -> dehydrodolichol + Pi  (cytosol)

93. HMR_7260
   dehydrodolichol + H+ + NADPH -> dolichol + NADP+  (cytosol)

Genes: ggps1, fdps, dhdds, dolpp1, alg10, dolk, dpagt1, alg13, alg14, alg1, alg2, LOC111237946, alg11, dpm3, dpm1, dpm2, alg12, alg3, alg9, alg5, alg6, alg8, ddost, rpn2, dad1, stt3a, rpn1, LOC111227695, LOC111223045, mogs, ganabb, man1b1a, man1a1, man1b1b, LOC111235719, man1a2, mgat1a, mgat1b, man2a2, mgat2, mgat3b, LOC111229827, mgat4c, mgat4a, mgat4b, fut8b, b4galt3, LOC111219126, b4galt2, b4galt1l, b4galt6, ENSSDUG00000003809, st6gal1, st6gal2a, man2b2, man2c1, man2b1, manba, aga, engase, glb1, LOC111234404, ctsa, neu4, neu1, LOC111237692, LOC111237693, galns, hexa, hexd, hexb, LOC111223057, fuca1, fuca2